Transport, Inner Membrane in Moellerella wisconsensis ATCC 35017 (part 1 of 2)
Subsystem of EMBL GEMs Moellerella wisconsensis ATCC 35017, a genome-scale metabolic model of Moellerella wisconsensis ATCC 35017. It holds 230 reactions and 124 genes.
The model file names no subsystems; reactions are grouped by the subsystem or pathway that their identifiers have in BiGG, VMH, KEGG or MetaCyc, so a group may be only a fragment of its pathway.

1. 1,2 diacylglycerol transport via flipping (periplasm to cytoplasm, n-C16:1)
   1,2-Diacyl-sn-glycerol (dihexadec-9-enoyl, n-C16:1) [periplasm] -> 1,2-Diacyl-sn-glycerol (dihexadec-9-enoyl, n-C16:1) [cytosol]

2. 1,2 diacylglycerol transport via flipping (periplasm to cytoplasm, n-C18:1)
   1,2-Diacyl-sn-glycerol (dioctadec-11-enoyl, n-C18:1) [periplasm] -> 1,2-Diacyl-sn-glycerol (dioctadec-11-enoyl, n-C18:1) [cytosol]

3. (R)-Propane-1,2-diol facilitated transport (periplasm)
   (R)-Propane-1,2-diol [periplasm] <-> (R)-Propane-1,2-diol [cytosol]

4. (S)-Propane-1,2-diol facilitated transport (periplasm)
   (S)-Propane-1,2-diol [periplasm] <-> (S)-Propane-1,2-diol [cytosol]

5. 2-Acyl-sn-glycero-3-phosphatidate (n-C12:0) transporter via facilitated diffusion (periplasm)
   2-dodecanoyl-sn-glycerol 3-phosphate [periplasm] -> 2-dodecanoyl-sn-glycerol 3-phosphate [cytosol]
   Genes: WP_047255011.1

6. 2-Acyl-sn-glycero-3-phosphatidate (n-C14:0) transporter via facilitated diffusion (periplasm)
   2-tetradecanoyl-sn-glycerol 3-phosphate [periplasm] -> 2-tetradecanoyl-sn-glycerol 3-phosphate [cytosol]
   Genes: WP_047255011.1

7. 2-Acyl-sn-glycero-3-phosphatidate (n-C14:1) transporter via facilitated diffusion (periplasm)
   2-tetradec-7-enoyl-sn-glycerol 3-phosphate [periplasm] -> 2-tetradec-7-enoyl-sn-glycerol 3-phosphate [cytosol]
   Genes: WP_047255011.1

8. 2-Acyl-sn-glycero-3-phosphatidate (n-C16:0) transporter via facilitated diffusion (periplasm)
   2-hexadecanoyl-sn-glycerol 3-phosphate [periplasm] -> 2-hexadecanoyl-sn-glycerol 3-phosphate [cytosol]
   Genes: WP_047255011.1

9. 2-Acyl-sn-glycero-3-phosphatidate (n-C16:1) transporter via facilitated diffusion (periplasm)
   2-hexadec-9-enoyl-sn-glycerol 3-phosphate [periplasm] -> 2-hexadec-9-enoyl-sn-glycerol 3-phosphate [cytosol]
   Genes: WP_047255011.1

10. 2-Acyl-sn-glycero-3-phosphatidate (n-C18:0) transporter via facilitated diffusion (periplasm)
   2-octadecanoyl-sn-glycerol 3-phosphate [periplasm] -> 2-octadecanoyl-sn-glycerol 3-phosphate [cytosol]
   Genes: WP_047255011.1

11. 2-Acyl-sn-glycero-3-phosphatidate (n-C18:1) transporter via facilitated diffusion (periplasm)
   2-octadec-11-enoyl-sn-glycerol 3-phosphate [periplasm] -> 2-octadec-11-enoyl-sn-glycerol 3-phosphate [cytosol]
   Genes: WP_047255011.1

12. 2-Acyl-sn-glycero-3-phosphoethanolamine (n-C12:0) transporter via facilitated diffusion (periplasm)
   2-Acyl-sn-glycero-3-phosphoethanolamine (n-C12:0) [periplasm] -> 2-Acyl-sn-glycero-3-phosphoethanolamine (n-C12:0) [cytosol]
   Genes: WP_047255011.1

13. 2-Acyl-sn-glycero-3-phosphoethanolamine (n-C14:0) transporter via facilitated diffusion (periplasm)
   2-Acyl-sn-glycero-3-phosphoethanolamine (n-C14:0) [periplasm] -> 2-Acyl-sn-glycero-3-phosphoethanolamine (n-C14:0) [cytosol]
   Genes: WP_047255011.1

14. 2-Acyl-sn-glycero-3-phosphoethanolamine (n-C14:1) transporter via facilitated diffusion (periplasm)
   2-Acyl-sn-glycero-3-phosphoethanolamine (n-C14:1) [periplasm] -> 2-Acyl-sn-glycero-3-phosphoethanolamine (n-C14:1) [cytosol]
   Genes: WP_047255011.1

15. 2-Acyl-sn-glycero-3-phosphoethanolamine (n-C16:0) transporter via facilitated diffusion (periplasm)
   2-Acyl-sn-glycero-3-phosphoethanolamine (n-C16:0) [periplasm] -> 2-Acyl-sn-glycero-3-phosphoethanolamine (n-C16:0) [cytosol]
   Genes: WP_047255011.1

16. 2-Acyl-sn-glycero-3-phosphoethanolamine (n-C16:1) transporter via facilitated diffusion (periplasm)
   2-Acyl-sn-glycero-3-phosphoethanolamine (n-C16:1) [periplasm] -> 2-Acyl-sn-glycero-3-phosphoethanolamine (n-C16:1) [cytosol]
   Genes: WP_047255011.1

17. 2-Acyl-sn-glycero-3-phosphoethanolamine (n-C18:0) transporter via facilitated diffusion (periplasm)
   2-Acyl-sn-glycero-3-phosphoethanolamine (n-C18:0) [periplasm] -> 2-Acyl-sn-glycero-3-phosphoethanolamine (n-C18:0) [cytosol]
   Genes: WP_047255011.1

18. 2-Acyl-sn-glycero-3-phosphoethanolamine (n-C18:1) transporter via facilitated diffusion (periplasm)
   2-Acyl-sn-glycero-3-phosphoethanolamine (n-C18:1) [periplasm] -> 2-Acyl-sn-glycero-3-phosphoethanolamine (n-C18:1) [cytosol]
   Genes: WP_047255011.1

19. 2-Acyl-sn-glycero-3-phosphoglycerol (n-C12:0) transporter via facilitated diffusion (periplasm)
   2-Acyl-sn-glycero-3-phosphoglycerol (n-C12:0) [periplasm] -> 2-Acyl-sn-glycero-3-phosphoglycerol (n-C12:0) [cytosol]
   Genes: WP_047255011.1

20. 2-Acyl-sn-glycero-3-phosphoglycerol (n-C14:0) transporter via facilitated diffusion (periplasm)
   2-Acyl-sn-glycero-3-phosphoglycerol (n-C14:0) [periplasm] -> 2-Acyl-sn-glycero-3-phosphoglycerol (n-C14:0) [cytosol]
   Genes: WP_047255011.1

21. 2-Acyl-sn-glycero-3-phosphoglycerol (n-C14:1) transporter via facilitated diffusion (periplasm)
   2-Acyl-sn-glycero-3-phosphoglycerol (n-C14:1) [periplasm] -> 2-Acyl-sn-glycero-3-phosphoglycerol (n-C14:1) [cytosol]
   Genes: WP_047255011.1

22. 2-Acyl-sn-glycero-3-phosphoglycerol (n-C16:0) transporter via facilitated diffusion (periplasm)
   2-Acyl-sn-glycero-3-phosphoglycerol (n-C16:0) [periplasm] -> 2-Acyl-sn-glycero-3-phosphoglycerol (n-C16:0) [cytosol]
   Genes: WP_047255011.1

23. 2-Acyl-sn-glycero-3-phosphoglycerol (n-C16:1) transporter via facilitated diffusion (periplasm)
   2-Acyl-sn-glycero-3-phosphoglycerol (n-C16:1) [periplasm] -> 2-Acyl-sn-glycero-3-phosphoglycerol (n-C16:1) [cytosol]
   Genes: WP_047255011.1

24. 2-Acyl-sn-glycero-3-phosphoglycerol (n-C18:0) transporter via facilitated diffusion (periplasm)
   2-Acyl-sn-glycero-3-phosphoglycerol (n-C18:0) [periplasm] -> 2-Acyl-sn-glycero-3-phosphoglycerol (n-C18:0) [cytosol]
   Genes: WP_047255011.1

25. 2-Acyl-sn-glycero-3-phosphoglycerol (n-C18:1) transporter via facilitated diffusion (periplasm)
   2-Acyl-sn-glycero-3-phosphoglycerol (n-C18:1) [periplasm] -> 2-Acyl-sn-glycero-3-phosphoglycerol (n-C18:1) [cytosol]
   Genes: WP_047255011.1

26. 3-hydroxypropionate transport via proton symport (periplasm)
   3-Hydroxypropanoate [cytosol] + H+ [cytosol] -> 3-Hydroxypropanoate [periplasm] + H+ [periplasm]

27. 3 Phospho D glycerate phosphate antiporter periplasm
   Phosphate [cytosol] + 3-Phospho-D-glycerate [periplasm] -> 3-Phospho-D-glycerate [cytosol] + Phosphate [periplasm]

28. 4 hydroxyphenylacetate transport in via proton symport periplasm
   H+ [periplasm] + 4-Hydroxyphenylacetate [periplasm] -> H+ [cytosol] + 4-Hydroxyphenylacetate [cytosol]
   Genes: WP_053907700.1 or WP_053908540.1

29. 4-hydroxy-L-threonine transport
   H+ [periplasm] + 4-Hydroxy-L-threonine [periplasm] <-> 4-Hydroxy-L-threonine [cytosol] + H+ [cytosol]

30. 5-Dehydro-D-gluconate transport via proton symport, reversible (periplasm)
   5-Dehydro-D-gluconate [periplasm] + H+ [periplasm] <-> 5-Dehydro-D-gluconate [cytosol] + H+ [cytosol]

31. Acetoacetate transport via proton symport  (periplasm)
   Acetoacetate [periplasm] + H+ [periplasm] <-> Acetoacetate [cytosol] + H+ [cytosol]

32. Acetaldehyde reversible transport (periplasm)
   Acetaldehyde [periplasm] <-> Acetaldehyde [cytosol]
   Genes: none (spontaneous)

33. N-Acetyl-D-glucosamine transport via PEP:Pyr PTS  (periplasm)
   Phosphoenolpyruvate [cytosol] + N-Acetyl-D-glucosamine [periplasm] -> N-Acetyl-D-glucosamine 6-phosphate [cytosol] + Pyruvate [cytosol]
   Genes: ptsH and WP_053909046.1

34. N-acetyl-D-mannosamine transport via PTS  (periplasm)
   Phosphoenolpyruvate [cytosol] + N-Acetyl-D-mannosamine [periplasm] -> N-Acetyl-D-mannosamine 6-phosphate [cytosol] + Pyruvate [cytosol]
   Genes: (MNY66_RS08775 and ptsH and WP_053908227.1 and WP_053908538.1) or (MNY66_RS08775 and ptsH and WP_053908020.1 and WP_053908227.1 and WP_053908538.1)

35. N-acetylmuramate transport via PEP:Pyr PTS (periplasm)
   Phosphoenolpyruvate [cytosol] + N-Acetylmuramate [periplasm] -> N-acetylmuramate 6-phosphate [cytosol] + Pyruvate [cytosol]
   Genes: ptsH and WP_053907415.1 and WP_053908019.1 and WP_053908020.1

36. Cisaconitate transport periplasm
   Cis-Aconitate [periplasm] -> Cis-Aconitate [cytosol]

37. O-Acetyl-L-serine export via facilitated transport
   O-Acetyl-L-serine [cytosol] -> O-Acetyl-L-serine [periplasm]
   Genes: WP_053907017.1 or WP_053907414.1

38. Na+/Acetate symport (periplasm)
   Acetate [periplasm] + Sodium [periplasm] <-> Acetate [cytosol] + Sodium [cytosol]
   Genes: WP_053907293.1

39. Adenine transport via proton symport (reversible) (periplasm)
   Adenine [periplasm] + H+ [periplasm] <-> Adenine [cytosol] + H+ [cytosol]
   Genes: WP_053907372.1 or WP_053907380.1

40. Adenosine transport in via proton symport (periplasm)
   Adenosine [periplasm] + H+ [periplasm] <-> Adenosine [cytosol] + H+ [cytosol]
   Genes: WP_053908025.1

41. 2-oxoglutarate reversible transport via symport (periplasm)
   2-Oxoglutarate [periplasm] + H+ [periplasm] <-> 2-Oxoglutarate [cytosol] + H+ [cytosol]

42. D-alanyl-D-alanine (DalaDala) transport via ABC system (periplasm)
   ATP [cytosol] + H2O [cytosol] + D-Alanyl-D-alanine [periplasm] -> ADP [cytosol] + D-Alanyl-D-alanine [cytosol] + H+ [cytosol] + Phosphate [cytosol]
   Genes: dppB and WP_053907393.1 and dppC and WP_053907395.1 and WP_053907396.1

43. L-alanine transport in via proton symport (periplasm)
   L-Alanine [periplasm] + H+ [periplasm] -> L-Alanine [cytosol] + H+ [cytosol]
   Genes: WP_053907142.1 or WP_053908731.1

44. L-alanine transport in via sodium symport (periplasm)
   L-Alanine [periplasm] + Sodium [periplasm] -> L-Alanine [cytosol] + Sodium [cytosol]
   Genes: WP_053908189.1

45. L-arabinose transport via proton antiport (periplasm)
   L-Arabinose [cytosol] + H+ [periplasm] -> H+ [cytosol] + L-Arabinose [periplasm]
   Genes: WP_053908248.1

46. Arbutin transport via PEP:Pyr PTS (periplasm)
   Phosphoenolpyruvate [cytosol] + Arbutin [periplasm] -> Arbutin 6-phosphate [cytosol] + Pyruvate [cytosol]
   Genes: ptsH and WP_053908020.1 and WP_053908031.1

47. Arsenite efflux via ATP hydrolysis (periplasm), EC 3.6.3.16
   Arsenite [cytosol] + ATP [cytosol] + H2O [cytosol] -> ADP [cytosol] + H+ [cytosol] + Phosphate [cytosol] + Arsenite [periplasm]
   Genes: WP_053908672.1

48. Arsenate reversible transport via symport (periplasm)
   H+ [periplasm] + Arsenate [periplasm] <-> Arsenate [cytosol] + H+ [cytosol]

49. L-aspartate transport via ABC system (periplasm), EC 3.6.3.21
   ATP [cytosol] + H2O [cytosol] + L-Aspartate [periplasm] -> ADP [cytosol] + L-Aspartate [cytosol] + H+ [cytosol] + Phosphate [cytosol]
   Genes: WP_047255760.1 and gltK and WP_053909056.1 and WP_053909057.1

50. L-asparate transport via proton symport (3 H) (periplasm)
   L-Aspartate [periplasm] + 3 H+ [periplasm] -> L-Aspartate [cytosol] + 3 H+ [cytosol]
   Genes: WP_053907024.1 or WP_053908091.1

51. L-aspartate transport in via proton symport (periplasm)
   L-Aspartate [periplasm] + H+ [periplasm] -> L-Aspartate [cytosol] + H+ [cytosol]
   Genes: gltP

52. Beta-alanine transport in via proton symport (periplasm)
   Beta-Alanine [periplasm] + H+ [periplasm] -> Beta-Alanine [cytosol] + H+ [cytosol]
   Genes: WP_053907142.1 or WP_053908731.1

53. Calcium transport via ABC system (periplasm), EC 3.6.3.8
   ATP [cytosol] + H2O [cytosol] + Calcium [periplasm] -> ADP [cytosol] + Calcium [cytosol] + H+ [cytosol] + Phosphate [cytosol]

54. Cellobiose transport via PEPPyr PTS
   Phosphoenolpyruvate [cytosol] + Cellobiose [extracellular space] -> Pyruvate [cytosol] + 6pgg c [cytosol]

55. L-Cysteinylglycine (Cys-Gly) transport via ABC system (periplasm)
   ATP [cytosol] + H2O [cytosol] + Cys-Gly [periplasm] -> ADP [cytosol] + Cys-Gly [cytosol] + H+ [cytosol] + Phosphate [cytosol]
   Genes: dppB and WP_053907393.1 and dppC and WP_053907395.1 and WP_053907396.1

56. Choline transport via proton symport (periplasm)
   Choline [periplasm] + H+ [periplasm] -> Choline [cytosol] + H+ [cytosol]
   Genes: WP_053907706.1 or WP_053908710.1

57. Chitobiose transport via PEP:Pyr PTS (periplasm)
   Phosphoenolpyruvate [cytosol] + N,N'-diacetylchitobiose [periplasm] -> Diacetylchitobiose-6-phosphate [cytosol] + Pyruvate [cytosol]
   Genes: WP_053908020.1

58. Citrate transport periplasm
   Citrate [periplasm] -> Citrate [cytosol]

59. CO2 transporter via diffusion (periplasm)
   CO2 [periplasm] <-> CO2 [cytosol]
   Genes: none (spontaneous)

60. L-carnitine transport via ABC system (periplasm)
   ATP [cytosol] + H2O [cytosol] + L-Carnitine [periplasm] -> ADP [cytosol] + L-Carnitine [cytosol] + H+ [cytosol] + Phosphate [cytosol]
   Genes: WP_053909071.1 and WP_053909072.1 and WP_053909073.1

61. L-carnitine outward transport (H+ antiport)
   L-Carnitine [periplasm] + H+ [periplasm] <-> L-Carnitine [cytosol] + H+ [cytosol]
   Genes: WP_053907350.1 or WP_053908200.1

62. D-carnitine transport via ABC system (periplasm)
   ATP [cytosol] + H2O [cytosol] + D-Carnitine [periplasm] -> ADP [cytosol] + D-Carnitine [cytosol] + H+ [cytosol] + Phosphate [cytosol]
   Genes: WP_053909071.1 and WP_053909072.1 and WP_053909073.1

63. D-carnitine outward transport (H+ antiport)
   D-Carnitine [periplasm] + H+ [periplasm] <-> D-Carnitine [cytosol] + H+ [cytosol]
   Genes: WP_053907350.1 or WP_053908200.1

64. Crotonobetaine transport via ABC system (periplasm)
   ATP [cytosol] + H2O [cytosol] + Crotonobetaine [periplasm] -> ADP [cytosol] + Crotonobetaine [cytosol] + H+ [cytosol] + Phosphate [cytosol]
   Genes: WP_053909071.1 and WP_053909072.1 and WP_053909073.1

65. Cronobetaine outward transport (H+ antiport)
   Crotonobetaine [periplasm] + H+ [periplasm] <-> Crotonobetaine [cytosol] + H+ [cytosol]
   Genes: WP_053907350.1 or WP_053908200.1

66. L-cysteine export via ABC system (cytoplasm to periplasm), EC 3.6.3.21
   ATP [cytosol] + L-Cysteine [cytosol] + H2O [cytosol] -> ADP [cytosol] + H+ [cytosol] + Phosphate [cytosol] + L-Cysteine [periplasm]
   Genes: WP_053908948.1 and WP_053908949.1

67. D-cysteine uptake via ABC system (periplasm)
   ATP [cytosol] + H2O [cytosol] + D-Cysteine [periplasm] -> ADP [cytosol] + D-Cysteine [cytosol] + H+ [cytosol] + Phosphate [cytosol]

68. L-cysteine export via facilitated transport
   L-Cysteine [cytosol] -> L-Cysteine [periplasm]
   Genes: WP_053907017.1 or WP_053907414.1

69. Cytidine transport in via proton symport (periplasm)
   Cytidine [periplasm] + H+ [periplasm] <-> Cytidine [cytosol] + H+ [cytosol]
   Genes: WP_053908025.1

70. Deoxyadenosine transport in via proton symport (periplasm)
   Deoxyadenosine [periplasm] + H+ [periplasm] -> Deoxyadenosine [cytosol] + H+ [cytosol]
   Genes: WP_053908025.1

71. D-alanine transport in via proton symport (periplasm)
   D-Alanine [periplasm] + H+ [periplasm] -> D-Alanine [cytosol] + H+ [cytosol]
   Genes: WP_053907142.1 or WP_053908731.1

72. M-diaminopimelic acid ABC transport (periplasm)
   ATP [cytosol] + H2O [cytosol] + Meso-2,6-Diaminoheptanedioate [periplasm] -> Meso-2,6-Diaminoheptanedioate [cytosol] + ADP [cytosol] + H+ [cytosol] + Phosphate [cytosol]

73. Deoxycytidine transport in via proton symport (periplasm)
   Deoxycytidine [periplasm] + H+ [periplasm] -> Deoxycytidine [cytosol] + H+ [cytosol]
   Genes: WP_053908025.1

74. 2-dehydro-3-deoxy-D-gluconate transport via proton symport, reversible (periplasm)
   2-Dehydro-3-deoxy-D-gluconate [periplasm] + H+ [periplasm] <-> 2-Dehydro-3-deoxy-D-gluconate [cytosol] + H+ [cytosol]

75. Dihydroxyacetone transport via facilitated diffusion (periplasm)
   Dihydroxyacetone [periplasm] <-> Dihydroxyacetone [cytosol]

76. D-lactate transport via proton symport (periplasm)
   H+ [periplasm] + D-Lactate [periplasm] <-> H+ [cytosol] + D-Lactate [cytosol]
   Genes: WP_053907035.1

77. Deoxy D ribose transport via proton symport periplasm
   H+ [periplasm] + Deoxyribose [periplasm] <-> H+ [cytosol] + Deoxyribose [cytosol]
   Genes: fucP

78. D-serine transport in via proton symport (periplasm)
   H+ [periplasm] + D-Serine [periplasm] -> H+ [cytosol] + D-Serine [cytosol]
   Genes: WP_053907142.1 or WP_053908731.1

79. Deoxyuridine transport in via proton symport (periplasm)
   Deoxyuridine [periplasm] + H+ [periplasm] -> Deoxyuridine [cytosol] + H+ [cytosol]
   Genes: WP_053908025.1

80. Ethanol reversible transport via diffusion (periplasm)
   Ethanol [periplasm] <-> Ethanol [cytosol]
   Genes: none (spontaneous)

81. Formaldehyde transport via diffusion (periplasm)
   Formaldehyde [periplasm] <-> Formaldehyde [cytosol]
   Genes: none (spontaneous)

82. Iron (II) transport via ABC system (GTP) (periplasm)
   GTP [cytosol] + H2O [cytosol] + Fe2+ [periplasm] -> Fe2+ [cytosol] + GDP [cytosol] + H+ [cytosol] + Phosphate [cytosol]
   Genes: WP_053908509.1

83. Iron (III) transport via ABC system (GTP) (periplasm)
   GTP [cytosol] + H2O [cytosol] + Fe3+ [periplasm] -> Fe3+ [cytosol] + GDP [cytosol] + H+ [cytosol] + Phosphate [cytosol]
   Genes: WP_053908509.1

84. Enterochelin transport2 via ABC system periplasm
   ATP [cytosol] + Enterochelin [cytosol] + H2O [cytosol] -> ADP [cytosol] + H+ [cytosol] + Phosphate [cytosol] + Enterochelin [periplasm]
   Genes: WP_053908854.1

85. Formamide transport
   Formamide [cytosol] <-> Formamide [periplasm]

86. Fructose transport via PEP:Pyr PTS (f6p generating) (periplasm)
   Phosphoenolpyruvate [cytosol] + D-Fructose [periplasm] -> D-Fructose 6-phosphate [cytosol] + Pyruvate [cytosol]
   Genes: (MNY66_RS08775 and ptsH and WP_053908227.1 and WP_053908538.1) or (MNY66_RS08775 and ptsH and WP_053908020.1 and WP_053908227.1 and WP_053908538.1)

87. D-fructose transport via PEP:Pyr PTS (periplasm)
   Phosphoenolpyruvate [cytosol] + D-Fructose [periplasm] -> D-Fructose 1-phosphate [cytosol] + Pyruvate [cytosol]
   Genes: (ptsH and fruB and WP_053907784.1) or (ptsH and fruB and WP_053907784.1 and WP_053908020.1)

88. D-fructuronate transport via proton symport, reversible (periplasm)
   D-Fructuronate [periplasm] + H+ [periplasm] <-> D-Fructuronate [cytosol] + H+ [cytosol]

89. Fumarate transport via proton symport (3 H) (periplasm)
   Fumarate [periplasm] + 3 H+ [periplasm] -> Fumarate [cytosol] + 3 H+ [cytosol]
   Genes: WP_053907024.1 or WP_053907508.1 or WP_053908091.1

90. Succinate:fumarate antiporter (periplasm)
   Succinate [cytosol] + Fumarate [periplasm] <-> Fumarate [cytosol] + Succinate [periplasm]
   Genes: WP_053907024.1 or WP_053907508.1 or WP_053908091.1

91. Succintate transport via proton symport (3 H) (periplasm)
   3 H+ [periplasm] + Succinate [periplasm] -> 3 H+ [cytosol] + Succinate [cytosol]
   Genes: WP_053907024.1 or WP_053908091.1

92. Sn-glycerol-3-phosphocholine transport via ABC system (periplasm)
   ATP [cytosol] + H2O [cytosol] + Sn-Glycero-3-phosphocholine [periplasm] -> ADP [cytosol] + Sn-Glycero-3-phosphocholine [cytosol] + H+ [cytosol] + Phosphate [cytosol]

93. Sn-glycerol-3-phosphoethanolamine transport via ABC system (periplasm)
   ATP [cytosol] + H2O [cytosol] + Sn-Glycero-3-phospho-1-inositol [periplasm] -> ADP [cytosol] + Sn-Glycero-3-phospho-1-inositol [cytosol] + H+ [cytosol] + Phosphate [cytosol]

94. Sn-glycerol-3-phosphoserine transport via ABC system (periplasm)
   ATP [cytosol] + H2O [cytosol] + Glycerophosphoserine [periplasm] -> ADP [cytosol] + Glycerophosphoserine [cytosol] + H+ [cytosol] + Phosphate [cytosol]

95. Glucose-6-phosphate transport via phosphate antiport (periplasm)
   2 Phosphate [cytosol] + D-Glucose 6-phosphate [periplasm] -> D-Glucose 6-phosphate [cytosol] + 2 Phosphate [periplasm]

96. D-galactarte transport via proton symport, reversible (periplasm)
   D-Galactarate [periplasm] + H+ [periplasm] <-> D-Galactarate [cytosol] + H+ [cytosol]

97. D-galactose transport in via proton symport (periplasm)
   D-Galactose [periplasm] + H+ [periplasm] -> D-Galactose [cytosol] + H+ [cytosol]
   Genes: WP_053907984.1

98. Galactitol transport via PEP:Pyr PTS (periplasm)
   Phosphoenolpyruvate [cytosol] + Galactitol [periplasm] -> Galactitol 1-phosphate [cytosol] + Pyruvate [cytosol]

99. D-galacturonate transport via proton symport, reversible (periplasm)
   D-Galacturonate [periplasm] + H+ [periplasm] <-> D-Galacturonate [cytosol] + H+ [cytosol]
   Genes: WP_053907770.1 or WP_082335412.1

100. D-Glucosamine 6-phosphate transport via phosphate antiport (periplasm)
   2 Phosphate [cytosol] + D-Glucosamine 6-phosphate [periplasm] -> D-Glucosamine 6-phosphate [cytosol] + 2 Phosphate [periplasm]

101. D-glucosamine transport via PEP:Pyr PTS (periplasm)
   Phosphoenolpyruvate [cytosol] + D-Glucosamine [periplasm] -> D-Glucosamine 6-phosphate [cytosol] + Pyruvate [cytosol]
   Genes: (MNY66_RS08775 and ptsH and WP_053908227.1 and WP_053908538.1) or (MNY66_RS08775 and ptsH and WP_053908020.1 and WP_053908227.1 and WP_053908538.1)

102. D-gluconate transport via proton symport, reversible (periplasm)
   D-Gluconate [periplasm] + H+ [periplasm] <-> D-Gluconate [cytosol] + H+ [cytosol]
   Genes: WP_047256242.1 or WP_053907490.1

103. D-glucose transport via PEP:Pyr PTS (periplasm)
   Phosphoenolpyruvate [cytosol] + D-Glucose [periplasm] -> D-Glucose 6-phosphate [cytosol] + Pyruvate [cytosol]
   Genes: (ptsH and WP_053908019.1) or (MNY66_RS08775 and ptsH and WP_053908227.1 and WP_053908538.1) or (MNY66_RS08775 and ptsH and WP_053908020.1 and WP_053908227.1 and WP_053908538.1)

104. D-glucarate transport via proton symport, reversible (periplasm)
   D-Glucarate [periplasm] + H+ [periplasm] <-> D-Glucarate [cytosol] + H+ [cytosol]

105. D-glucose transport in via proton symport (periplasm)
   D-Glucose [periplasm] + H+ [periplasm] -> D-Glucose [cytosol] + H+ [cytosol]
   Genes: WP_053907984.1

106. D-glucuronate transport via proton symport, reversible (periplasm)
   D-Glucuronate [periplasm] + H+ [periplasm] <-> D-Glucuronate [cytosol] + H+ [cytosol]
   Genes: WP_053907770.1 or WP_082335412.1

107. L-glutamine transport via ABC system (periplasm), EC 3.6.3.21
   ATP [cytosol] + H2O [cytosol] + L-Glutamine [periplasm] -> ADP [cytosol] + L-Glutamine [cytosol] + H+ [cytosol] + Phosphate [cytosol]
   Genes: (WP_053907371.1 and WP_053908717.1) or (WP_053907371.1 and WP_053908715.1 and WP_053908717.1)

108. L-glutamate transport via ABC system (periplasm), EC 3.6.3.21
   ATP [cytosol] + H2O [cytosol] + L-Glutamate [periplasm] -> ADP [cytosol] + L-Glutamate [cytosol] + H+ [cytosol] + Phosphate [cytosol]
   Genes: WP_047255760.1 and gltK and WP_053909056.1 and WP_053909057.1

109. 4-aminobutyrate/glutamate antiport (periplasm)
   4-Aminobutanoate [cytosol] + L-Glutamate [periplasm] <-> L-Glutamate [cytosol] + 4-Aminobutanoate [periplasm]
   Genes: WP_053906867.1

110. L-glutamate transport via proton symport, reversible (periplasm)
   L-Glutamate [periplasm] + H+ [periplasm] <-> L-Glutamate [cytosol] + H+ [cytosol]
   Genes: gltP

111. Na+/glutamate symport (periplasm)
   L-Glutamate [periplasm] + Sodium [periplasm] -> L-Glutamate [cytosol] + Sodium [cytosol]
   Genes: WP_053907381.1

112. Glyceraldehyde facilitated diffusion (periplasm)
   D-Glyceraldehyde [periplasm] <-> D-Glyceraldehyde [cytosol]
   Genes: WP_053907209.1

113. Glycine betaine transport via proton symport (periplasm)
   Glycine betaine [periplasm] + H+ [periplasm] -> Glycine betaine [cytosol] + H+ [cytosol]
   Genes: WP_053907350.1

114. Sn-Glycerol 2-phosphate transport via ABC system (periplasm)
   ATP [cytosol] + H2O [cytosol] + Glycerol 2-phosphate [periplasm] -> ADP [cytosol] + Glycerol 2-phosphate [cytosol] + H+ [cytosol] + Phosphate [cytosol]

115. Glycerol-3-phosphate : phosphate antiporter (periplasm)
   Phosphate [cytosol] + Glycerol 3-phosphate [periplasm] -> Glycerol 3-phosphate [cytosol] + Phosphate [periplasm]
   Genes: WP_053907011.1

116. D-glycerate transport via proton symport, reversible (periplasm)
   (R)-Glycerate [periplasm] + H+ [periplasm] <-> (R)-Glycerate [cytosol] + H+ [cytosol]

117. Glycolate transport via proton symport, reversible (periplasm)
   Glycolate [periplasm] + H+ [periplasm] <-> Glycolate [cytosol] + H+ [cytosol]
   Genes: WP_053907035.1

118. Glycolate transport via sodium symport (periplasm)
   Glycolate [periplasm] + Sodium [periplasm] -> Glycolate [cytosol] + Sodium [cytosol]
   Genes: WP_053907293.1

119. Glycerol transport via channel (periplasm)
   Glycerol [cytosol] <-> Glycerol [periplasm]
   Genes: WP_053907209.1 (can also be spontaneous)

120. Glycine transport in via proton symport (periplasm)
   Glycine [periplasm] + H+ [periplasm] -> Glycine [cytosol] + H+ [cytosol]
   Genes: WP_053907142.1 or WP_053908731.1

121. Glycine transport in via sodium symport (periplasm)
   Glycine [periplasm] + Sodium [periplasm] -> Glycine [cytosol] + Sodium [cytosol]
   Genes: WP_053908189.1